Pathway: Carbon fixation in photosynthetic organisms - Pseudomonas batumici
KEGG pathway pbam00710
Organism: Pseudomonas batumici (Prokaryotes > Bacteria > other Gammaproteobacteria > Pseudomonas)
Projected from a reference pathway through KEGG orthologs, so not all of it need apply to this organism.
Only part of this genome's gene assignments is listed here.
Class: Metabolism > Energy metabolism

[Reductive pentose phosphate cycle (Calvin cycle) (module M00165, partly present)]
Step 1: CO2 + D-Ribulose 1,5-bisphosphate => 3-Phospho-D-glycerate. Reaction R00024.
Step 2: 3-Phospho-D-glycerate => 3-Phospho-D-glyceroyl phosphate. Reaction R01512.
Step 3: 3-Phospho-D-glyceroyl phosphate => D-Glyceraldehyde 3-phosphate. Reaction R01061 or R01063.
Step 4: D-Glyceraldehyde 3-phosphate <=> Glycerone phosphate (R01015, EC 5.3.1.1). Catalysed by triosephosphate isomerase (TIM): tpiA (NUH87_14175).
Step 5: D-Glyceraldehyde 3-phosphate + Glycerone phosphate => D-Fructose 1,6-bisphosphate. D-Fructose 1,6-bisphosphate <=> Glycerone phosphate + D-Glyceraldehyde 3-phosphate (R01068, EC 4.1.2.13). Catalysed by fructose-bisphosphate aldolase, class II: fba (NUH87_19360).
Step 6: D-Fructose 1,6-bisphosphate => D-Fructose 6-phosphate. Reaction R00762.
Step 7: D-Fructose 6-phosphate + D-Glyceraldehyde 3-phosphate <=> D-Erythrose 4-phosphate + D-Xylulose 5-phosphate (R01067, EC 2.2.1.1). Catalysed by transketolase: tkt (NUH87_19335).
Step 8: D-Erythrose 4-phosphate + Glycerone phosphate => Sedoheptulose 1,7-bisphosphate. Sedoheptulose 1,7-bisphosphate <=> Glycerone phosphate + D-Erythrose 4-phosphate (R01829, EC 4.1.2.13). Catalysed by fructose-bisphosphate aldolase, class II: fba.
Step 9: From the product of step 7: D-Erythrose 4-phosphate + D-Fructose 6-phosphate => Sedoheptulose 7-phosphate + D-Glyceraldehyde 3-phosphate. Sedoheptulose 7-phosphate + D-Glyceraldehyde 3-phosphate <=> D-Erythrose 4-phosphate + D-Fructose 6-phosphate (R08575, EC 2.2.1.2). Catalysed by transaldolase: tal (NUH87_01885).
Step 10: From the product of step 8: Sedoheptulose 1,7-bisphosphate => Sedoheptulose 7-phosphate. Reaction R01845.
Step 11: Sedoheptulose 7-phosphate + D-Glyceraldehyde 3-phosphate <=> D-Ribose 5-phosphate + D-Xylulose 5-phosphate (R01641, EC 2.2.1.1). Catalysed by transketolase: tkt.
Step 12: D-Ribose 5-phosphate <=> D-Ribulose 5-phosphate (R01056, EC 5.3.1.6). Catalysed by ribose 5-phosphate isomerase A: rpiA (NUH87_18760).
Step 13: From the product of step 11: D-Xylulose 5-phosphate => D-Ribulose 5-phosphate. D-Ribulose 5-phosphate <=> D-Xylulose 5-phosphate (R01529, EC 5.1.3.1). Catalysed by ribulose-phosphate 3-epimerase: rpe (NUH87_20260).
Step 14: D-Ribulose 5-phosphate => D-Ribulose 1,5-bisphosphate. Reaction R01523.

[C4-dicarboxylic acid cycle, phosphoenolpyruvate carboxykinase type (module M00170, partly present)]
Step 1: Phosphoenolpyruvate => Oxaloacetate. Orthophosphate + Oxaloacetate <=> H2O + Phosphoenolpyruvate + CO2 (R00345, EC 4.1.1.31). Catalysed by phosphoenolpyruvate carboxylase: ppc (NUH87_11735).
Step 2: Oxaloacetate <=> L-Aspartate. Reaction R00355.
Step 3: L-Aspartate <=> Oxaloacetate. Reaction R00355.
Step 4: Oxaloacetate => Phosphoenolpyruvate. ATP + Oxaloacetate <=> ADP + Phosphoenolpyruvate + CO2 (R00341, EC 4.1.1.49). Catalysed by phosphoenolpyruvate carboxykinase (ATP): NUH87_18700.
